Reactions with no subsystem in unclassified Muribaculaceae (metagenomic species pangenome msp_1987) (part 2 of 3)
Subsystem of Gut microbiome atlas model msp_1987, a genome-scale metabolic model of unclassified Muribaculaceae (metagenomic species pangenome msp_1987). It holds 494 reactions.

152. rxn11732, EC 1.1.1.95
   NADH + 2-Oxoglutarate + H+ -> NAD + 2-Hydroxyglutarate  (cytosol)

153. 2-oxobutanoate:ferredoxin 2-oxidoreductase (CoA-propionylating) (rxn05940), EC 1.2.7.1, 1.2.7.2
   CoA + 2-Oxobutyrate + Oxidizedferredoxin <-> CO2 + H+ + Propionyl-CoA + Reducedferredoxin  (cytosol)

154. D-xylulose-5-phosphate:thiamin diphosphate (rxn04676), EC 2.2.1.1, 2.2.1.3
   TPP + D-Xylulose5-phosphate <-> Glyceraldehyde3-phosphate + 2-(1,2-Dihydroxyethyl)-TPP  (cytosol)

155. D-Sedoheptulose-7-phosphate:thiamin diphosphate (rxn04678), EC 2.2.1.1
   TPP + Sedoheptulose7-phosphate <-> ribose-5-phosphate + 2-(1,2-Dihydroxyethyl)-TPP  (cytosol)

156. thiamin diphosphatase, extracellular (rxn09632), EC 3.1.3.2
   2 H2O + TPP -> 2 Phosphate + 2 H+ + Thiamin  (cytosol)

157. ATP:D-fructose 6-phosphotransferase (rxn00547), EC 2.7.1.1, 2.7.1.4
   ATP + D-Fructose -> ADP + D-fructose-6-phosphate  (cytosol)

158. D-Glucose-6-phosphate ketol-isomerase (rxn00558), EC 5.3.1.9
   D-glucose-6-phosphate <-> D-fructose-6-phosphate  (cytosol)

159. D-Mannose-6-phosphate ketol-isomerase (rxn00559), EC 5.3.1.8
   D-mannose-6-phosphate <-> D-fructose-6-phosphate  (cytosol)

160. trans-1,2-dihydrobenzene-1,2-diol:NADP+ oxidoreductase (rxn00585), EC 1.3.1.20
   NADP + trans-1,2-Dihydrobenzene-1,2-diol -> NADPH + H+ + Catechol  (cytosol)

161. 1L-myo-Inositol-1-phosphate lyase (isomerizing) (rxn00609), EC 5.5.1.4
   Inositol 1-phosphate <-> D-glucose-6-phosphate  (cytosol)

162. Glycerophosphodiester glycerophosphohydrolase (rxn00622), EC 3.1.4.46
   H2O + Glycerophosphodiester -> Alcohol + Glycerol-3-phosphate  (cytosol)

163. thiol-containing-reductant:hydroperoxide oxidoreductase (rxn12013), EC 1.11.1.15
   H2O + Alcohol + R-S-S-R -> 2 RSH + ROOH  (cytosol)

164. thiol-containing-reductant:hydroperoxide oxidoreductase (rxn07199), EC 1.11.1.15
   2 RSH + ROOH <-> H2O + ROH + R-S-S-R  (cytosol)

165. Glycerone phosphate phosphohydrolase (alkaline optimum) (rxn00743), EC 3.1.3.1
   H2O + Glycerone-phosphate -> Phosphate + H+ + Glycerone  (cytosol)

166. Dethiobiotin:sulfur sulfurtransferase (rxn00796), EC 2.8.1.6
   2 S + Dethiobiotin -> BIOT + H2S  (cytosol)

167. protein N6-(octanoyl)lysine:sulfur sulfurtransferase (rxn07581), EC 2.8.1.8
   2 S-Adenosyl-L-methionine + 2 H2S + Protein N6-(octanoyl)lysine -> 2 L-Methionine + 2 5'-Deoxyadenosine + Protein N6-(lipoyl)lysine  (cytosol)

168. Formate acetyltransferase-glycine (rxn06768), EC 1.97.1.4
   S-Adenosyl-L-methionine + Dihydroflavodoxin + [Formate C-acetyltransferase]-glycine <-> L-Methionine + 5'-Deoxyadenosine + Flavodoxin semiquinone + [Formate C-acetyltransferase]-glycin-2-yl radical  (cytosol)

169. L-methionine:thioredoxin-disulfide S-oxidoreductase (rxn07437), EC 1.8.4.11, 1.8.4.13
   H2O + L-Methionine + trdox <-> trdrd + L-Methionine (S)-S-oxide  (cytosol)

170. APSPTi (rxn05256), EC 1.8.4.10
   APS + trdrd -> AMP + Sulfite + trdox  (cytosol)

171. peptide-L-methionine:thioredoxin-disulfide S-oxidoreductase (rxn06595), EC 1.8.4.11
   H2O + trdox + Peptide-L-methionine <-> trdrd + Peptide-L-methionine (S)-S-oxide  (cytosol)

172. cysteine synthase (Thiosulfate) (rxn05733), EC 4.2.99.8, 2.5.1.47, 2.5.1.49
   H2S2O3 + O-Acetyl-L-serine + trdrd -> Acetate + Sulfite + L-Cysteine + trdox  (cytosol)

173. peptide-methionine:thioredoxin-disulfide S-oxidoreductase (rxn07438), EC 1.8.4.12
   H2O + trdox + Peptide-L-methionine <-> trdrd + Peptide-L-methionine (R)-S-oxide  (cytosol)

174. 2'-Deoxyribonucleoside diphosphate:oxidized-thioredoxin (rxn06641), EC 1.17.4.1
   trdrd + Ribonucleoside diphosphate -> H2O + 2'-Deoxyribonucleoside diphosphate + trdox  (cytosol)

175. 2'-Deoxyribonucleoside triphosphate:oxydized-thioredoxin (rxn06648), EC 1.17.4.2
   Ribonucleoside triphosphate + trdrd -> H2O + 2'-Deoxyribonucleoside triphosphate + trdox  (cytosol)

176. D-Galactose:NAD+ 1-oxidoreductase (rxn00809), EC 1.1.1.21
   NADH + Dulcose -> NAD + 3 H+ + Galactose  (cytosol)

177. aldose-1-epimerase (rxn08582), EC 5.1.3.3
   beta D-Galactose <-> Galactose  (cytosol)

178. D-Galactose:NADP+ 1-oxidoreductase (rxn00811), EC 1.1.1.21
   NADPH + Dulcose -> NADP + 3 H+ + Galactose  (cytosol)

179. sn-Glycero-3-phospho-1-inositol glycerophosphohydrolase (rxn00889), EC 3.1.4.44, 3.1.4.46
   H2O + sn-glycero-3-Phospho-1-inositol -> Glycerol-3-phosphate + L-Inositol  (cytosol)

180. Phenol sulfate sulfohydrolase (rxn00925), EC 3.1.6.1
   H2O + Arylsulfate -> Sulfate + H+ + Phenol  (cytosol)

181. S-(5-deoxy-D-ribos-5-yl)-L-homocysteine homocysteine-lyase (rxn00955), EC 4.4.1.21
   H2O + S-Ribosylhomocysteine -> D-Ribose + Homocysteine  (cytosol)

182. N-D-ribosylpurine ribohydrolase (rxn01683), EC 3.2.2.1
   H2O + Nebularine <-> D-Ribose + Purine  (cytosol)

183. Purine nucleoside:orthophosphate ribosyltransferase (rxn01684), EC 2.4.2.1
   Phosphate + H+ + Nebularine <-> Purine + Ribose 1-phosphate  (cytosol)

184. Lactose 6-phosphate galactohydrolase (rxn01228), EC 3.2.1.23
   H2O + Lactose-6-phosphate -> Phosphate + H+ + LACT  (cytosol)

185. Lactose galactohydrolase (rxn00816), EC 3.2.1.108, 3.2.1.23
   H2O + LACT -> D-Glucose + Galactose  (cytosol)

186. Amylomaltase (maltohexaose) (rxn08129), EC 2.4.1.25
   Maltose + Maltohexaose <-> D-Glucose + Maltoheptaose  (cytosol)

187. Glucokinase (rxn09502), EC 2.7.1.2
   ATP + D-Glucose -> ADP + beta-D-Glucose 6-phosphate  (cytosol)

188. butanoate:NAD+ delta2-oxidoreductase (rxn01237), EC 1.3.1.31
   NADH + H+ + 2-Butenoate -> NAD + Butyrate  (cytosol)

189. N-Acyl-O-acetylneuraminate O-acetylesterase (rxn01321), EC 3.1.1.53
   H2O + N-Acetyl-O-acetylneuraminate -> Acetate + H+ + Neu5Ac  (cytosol)

190. Pyrimidine-5'-nucleotide phosphoribo(deoxyribo)hydrolase (rxn01562), EC 3.2.2.10
   H2O + Pyrimidine 5'-nucleotide -> 3 H+ + ribose-5-phosphate + Pyrimidine  (cytosol)

191. Shikimate:NADP+ 5-oxidoreductase (rxn01741), EC 1.1.1.25
   NADPH + H+ + 5-Dehydroshikimate -> NADP + Shikimate  (cytosol)

192. Lactaldehyde:NAD+ 1-oxidoreductase (rxn01835), EC 1.1.1.21
   NADH + H+ + 2-Oxopropanal -> NAD + Lactaldehyde  (cytosol)

193. Propane-1,2-diol:NAD+ 1-oxidoreductase (rxn01879), EC 1.1.1.21
   NADPH + H+ + Lactaldehyde -> NADP + 1,2-Propanediol  (cytosol)

194. dTDPglucose 4-epimerase (rxn02138), EC 5.1.3.2
   dTDPglucose <-> dTDP-galactose  (cytosol)

195. 2-Acetolactate methylmutase (rxn02187), EC 5.4.99.3, 1.1.1.86
   2-Oxo-3-hydroxyisovalerate -> ALCTT  (cytosol)

196. 2-Acetolactate carboxy-lyase (rxn02113), EC 4.1.1.5
   H+ + ALCTT <-> CO2 + ACTN  (cytosol)

197. 3'-Ribonucleotide phosphohydrolase (rxn02195), EC 3.1.3.6
   H2O + 3'-Ribonucleotide -> Phosphate + H+ + Ribonucleoside  (cytosol)

198. Nucleoside-2',3'-cyclic-phosphate 3'-nucleotidohydrolase (rxn02454), EC 3.1.4.16
   H2O + 2',3'-Cyclic nucleotide -> Nucleoside 3'-phosphate  (cytosol)

199. Hydrogen selenide:NADP+ oxidoreductase (rxn02570), EC 1.8.1.2
   4 NADPH + 2 H+ + Selenite -> 3 H2O + 4 NADP + Selenide  (cytosol)

200. Galactosylglycerol galactohydrolase (rxn02581), EC 3.2.1.23
   H2O + Galactosylglycerol -> Glycerol + Galactose  (cytosol)

201. Digalactosylceramide galactohydrolase (rxn02822), EC 3.2.1.22
   H2O + Digalactosylceramide -> Galactose + Cerebroside  (cytosol)

202. L-Glutaminyl-peptide gamma-gluramyltransferase (cyclizing) (rxn02849), EC 2.3.2.5
   H+ + L-Glutaminyl-peptide -> NH3 + 5-Oxoprolyl-peptide  (cytosol)

203. N-Acetylmuramoyl-Ala amidohydrolase (rxn02875), EC 3.5.1.28
   H2O + N-Acetylmuramoyl-Ala <-> L-Alanine + N-Acetyl-D-muramoate  (cytosol)

204. N-Acetylmuramoyl-Ala amidohydrolase (rxn14346), EC 3.5.1.28
   H2O + N-Acetylmuramoyl-Ala <-> L-Alanine + N-Acetylmuramate  (cytosol)

205. O-Succinylbenzoyl-CoA 1,4-dihydroxy-2-naphthoate-lyase (rxn02898), EC 4.1.3.36
   Succinylbenzoyl-CoA -> CoA + 1-4-Dihydroxy-2-naphthoate  (cytosol)

206. Trihexosylceramide N-acetylhexosaminohydrolase (rxn02922), EC 3.2.1.52
   H2O + Globoside -> N-Acetyl-D-chondrosamine + Trihexosylceramide  (cytosol)

207. 3-Phospho-D-erythronate hydro-lyase (rxn02936), EC 4.2.1.11
   3-Phospho-D-erythronate <-> H2O + Phosphoenol-4-deoxy-3-tetrulosonate  (cytosol)

208. Androstan-3alpha,17beta-diol:NAD+ oxidoreductase (rxn03008), EC 1.1.1.53
   NADH + H+ + Androstanolone -> NAD + Androstan-3alpha,17beta-diol  (cytosol)

209. 3beta-hydroxy-4beta-methyl-5alpha-cholest-7-ene-4alpha- (rxn03093), EC 1.1.1.170
   NAD + 3beta-Hydroxy-4beta-methyl-5alpha-cholest-7-ene-4alpha-carboxylate <-> NADH + CO2 + 4alpha-Methyl-5alpha-cholest-7-en-3-one  (cytosol)

210. 3beta-hydroxy-4beta-methyl-5alpha-cholest-7-ene-4alpha- (rxn04947), EC 1.1.1.170
   NADP + 3beta-Hydroxy-4beta-methyl-5alpha-cholest-7-ene-4alpha-carboxylate <-> NADPH + CO2 + 4alpha-Methyl-5alpha-cholest-7-en-3-one  (cytosol)

211. Glycodeoxycholate amidohydrolase (rxn03094), EC 3.5.1.24
   H2O + Glycodeoxycholate <-> Glycine + Deoxycholate  (cytosol)

212. Taurodeoxycholate amidohydrolase (rxn03095), EC 3.5.1.24
   H2O + Taurodeoxycholate <-> Taurine + Deoxycholate  (cytosol)

213. UDPgalactose:beta-D-galactosyl-1,4-N-acetyl-D-glucosamine (rxn03123), EC 2.4.1.87
   UDP-galactose + N-Acetyllactosamine <-> UDP + alpha-D-Galactosyl-1,3-beta-D-galactosyl-1,4-N-acetyl-D-glucosamine  (cytosol)

214. UDPgalactose:beta-D-galactosyl-beta-1,4-N-acetyl-D-glucosaminyl- (rxn03158), EC 2.4.1.87
   UDP-galactose + beta-D-Galactosyl-beta-1,4-N-acetyl-D-glucosaminylglycopeptide <-> UDP + alpha-D-Galactosyl-1,3-D-galactosylbeta-1,4-N-acetyglucosaminyl- glycopeptide  (cytosol)

215. ATP:L-methione S-adenosyltransferase (rxn03264), EC 2.5.1.6
   H2O + ATP + Selenomethionine <-> Phosphate + PPi + Se-Adenosylselenomethionine  (cytosol)

216. dTDP-6-deoxy-L-mannose:NADP+ 4-oxidoreductase (rxn03269), EC 1.1.1.133
   NADPH + H+ + GDP-4-oxo-L-rhamnose -> NADP + GDP-L-rhamnose  (cytosol)

217. 4-Carboxy-4-hydroxy-2-oxoadipate hydro-lyase (rxn03272), EC 4.2.1.80
   4-Carboxy-4-hydroxy-2-oxoadipate <-> H2O + 4-Carboxy-2-oxo-3-hexenedioate  (cytosol)

218. rxn03282, EC 1.1.1.1
   NAD + 5beta-Cholestane-3alpha,7alpha,26-triol <-> NADH + H+ + 3alpha,7alpha-Dihydroxy-5beta-cholestan-26-al  (cytosol)

219. Undecaprenyl-diphospho-N-acetylmuramoyl-(N-acetylglucosamine)- (rxn03409), EC 6.3.1.2
   ATP + NH3 + Undecaprenyl-diphospho-N-acetylmuramoyl--N-acetylglucosamine-L-ala-D-glu-meso-2-6-diaminopimeloyl-D-ala-D-ala -> ADP + Phosphate + H+ + Undecaprenyl-diphospho-N-acetylmuramoyl-(N-acetylglucosamine)-L-alanyl-D-glutaminyl-meso-2,6-diaminopimeloyl-D-alanyl-D-alanine  (cytosol)

220. Gal-beta1->3GalNAc-beta1->4Gal-beta1->4Glc-beta1->1'Cer (rxn03462), EC 3.2.1.23
   H2O + GA1 -> Galactose + GA2  (cytosol)

221. beta-D-Galactosyl-1,4-beta-D-glucosylceramide (rxn02495), EC 3.2.1.52
   H2O + GA2 -> N-Acetyl-D-chondrosamine + LacCer  (cytosol)

222. Acylneuraminyl hydrolase (rxn03465), EC 3.2.1.18
   H2O + GQ1 -> Neu5Ac + GT1b  (cytosol)

223. rxn03467, EC 3.2.1.18
   H2O + GT1b -> Neu5Ac + GD1b  (cytosol)

224. rxn03548, EC 1.1.1.1
   trans-3-Chloro-2-propene-1-ol -> 2 H+ + 3-Chloroallyl aldehyde  (cytosol)

225. rxn03549, EC 1.1.1.1
   cis-3-Chloro-2-propene-1-ol -> 2 H+ + 3-Chloroallyl aldehyde  (cytosol)

226. 2-Hydroxy-5-methyl-cis,cis-muconic semialdehyde formylhydrolase (rxn03608), EC 3.7.1.9
   H2O + 2-Hydroxy-5-methyl-cis,cis-muconic semialdehyde -> Formate + H+ + 2-Oxohex-trans-4-enoate  (cytosol)

227. Formyl-L-methionyl peptide amidohydrolase (rxn06947), EC 3.5.1.88
   H2O + Formyl-L-methionyl peptide <-> Formate + H+ + Methionyl peptide  (cytosol)

228. rxn03609, EC 4.2.1.80
   H2O + 2-Oxohex-trans-4-enoate -> 4-Hydroxy-2-oxohexanoate  (cytosol)

229. trans-hexaprenyltranstransferase (rxn03891), EC 2.5.1.30
   Isopentenyldiphosphate + all-trans-Hexaprenyl diphosphate -> PPi + all-trans-Heptaprenyl diphosphate  (cytosol)

230. reduced-riboflavin:NADP+ oxidoreductase (rxn03976), EC 1.5.1.30
   NADPH + H+ + Riboflavin -> NADP + Reduced riboflavin  (cytosol)

231. rxn04286
   dTDP-4-oxo-6-deoxy-D-glucose <-> dTDP-3-oxo-6-deoxy-D-glucose  (cytosol)

232. rxn04866, EC 1.1.1.271
   NADPH + H+ + GDP-4-keto-6-L-deoxygalactose -> NADP + GDP-L-fucose  (cytosol)

233. L-iditol:NAD+ 2-oxidoreductase (rxn04943), EC 1.1.1.14
   NADH + H+ + L-Sorbose -> NAD + L-Iditol  (cytosol)

234. CoA:NADP+ oxidoreductase (rxn04960), EC 1.8.1.14
   NADPH + H+ + CoA-disulfide -> NADP + 2 CoA  (cytosol)

235. di-trans,poly-cis-decaprenyl-diphosphate:isopentenyl-diphosphate (rxn05030), EC 2.5.1.31
   Isopentenyldiphosphate + all trans Decaprenyl diphosphate -> PPi + Bactoprenyl diphosphate  (cytosol)

236. murein polymerizing transglycosylase 2 (three linked units) (rxn08958)
   Undecaprenyl-diphospho-N-acetylmuramoyl--N-acetylglucosamine-L-ala-D-glu-meso-2-6-diaminopimeloyl-D-ala-D-ala + two linked disacharide pentapeptide murein units (uncrosslinked, middle of chain) <-> Bactoprenyl diphosphate + three linked disacharide pentapeptide murein units (uncrosslinked, middle of chain)  (cytosol)

237. murein crosslinking transpeptidase 1A:(A2pm->D-ala) (periplasm) (rxn08889)
   three linked disacharide pentapeptide murein units (uncrosslinked, middle of chain) <-> 2 D-Alanine + three disacharide linked murein units (pentapeptide crosslinked tetrapeptide (A2pm->D-ala) tetrapeptide corsslinked tetrapeptide (A2pm->D-ala)) (middle of chain)  (cytosol)

238. murein D,D-carboxypeptidase (murein5px4p) (periplasm) (rxn08890), EC 3.4.16.4
   H2O + two disacharide linked murein units, pentapeptide crosslinked tetrapeptide (A2pm->D-ala) (middle of chain) <-> D-Alanine + two disacharide linked murein units, tetrapeptide corsslinked tetrapeptide (A2pm->D-ala) (middle of chain)  (cytosol)

239. murein D,D-carboxypeptidase (murein5px4px4p) (periplasm) (rxn08891), EC 3.4.16.4
   H2O + three disacharide linked murein units (pentapeptide crosslinked tetrapeptide (A2pm->D-ala) tetrapeptide corsslinked tetrapeptide (A2pm->D-ala)) (middle of chain) <-> D-Alanine + three disacharide linked murein units (tetrapeptide crosslinked tetrapeptide (A2pm->D-ala) & tetrapeptide corsslinked tetrapeptide (A2pm->D-ala)) (middle of chain)  (cytosol)

240. murein D,D-carboxypeptidase (murein5p5p) (periplasm) (rxn08892), EC 3.4.16.4
   H2O + two linked disacharide pentapeptide murein units (uncrosslinked, middle of chain) <-> D-Alanine + two linked disacharide pentapeptide and tetrapeptide murein units (uncrosslinked, middle of chain)  (cytosol)

241. murein D,D-carboxypeptidase (murein5p4p) (periplasm) (rxn08893), EC 3.4.16.4
   H2O + two linked disacharide pentapeptide and tetrapeptide murein units (uncrosslinked, middle of chain) <-> D-Alanine + two linked disacharide tetrapeptide murein units (uncrosslinked, middle of chain)  (cytosol)

242. murein D,D-carboxypeptidase (murein5p3p) (periplasm) (rxn08894), EC 3.4.16.4
   H2O + two linked disacharide pentapeptide and tripeptide murein units (uncrosslinked, middle of chain) <-> D-Alanine + two linked disacharide tetrapeptide and tripeptide murein units (uncrosslinked, middle of chain)  (cytosol)

243. murein L,D-carboxypeptidase (murein4p4p) (periplasm) (rxn08927), EC 3.4.17.13
   H2O + two linked disacharide tetrapeptide murein units (uncrosslinked, middle of chain) <-> D-Alanine + two linked disacharide tetrapeptide and tripeptide murein units (uncrosslinked, middle of chain)  (cytosol)

244. murein L,D-carboxypeptidase (murein4p3p) (periplasm) (rxn08929), EC 3.4.17.13
   H2O + two linked disacharide tetrapeptide and tripeptide murein units (uncrosslinked, middle of chain) <-> D-Alanine + two linked disacharide tripeptide murein units (uncrosslinked, middle of chain)  (cytosol)

245. murein D,D-endopeptidase (murein5px4p) (periplasm) (rxn08897)
   H2O + two disacharide linked murein units, pentapeptide crosslinked tetrapeptide (A2pm->D-ala) (middle of chain) <-> two linked disacharide pentapeptide and tetrapeptide murein units (uncrosslinked, middle of chain)  (cytosol)

246. 5'-ribonucleotide phosphohydrolase (rxn05050), EC 3.1.3.5
   H2O + 5'-Ribonucleotide -> Phosphate + H+ + Ribonucleoside  (cytosol)

247. FACOAL140(ISO) (rxn05247), EC 6.2.1.3
   ATP + CoA + H+ + fa1 -> PPi + AMP + fa1coa  (cytosol)

248. isotetradecanoyl-1-acylglycerol-3-phosphate O-acyltransferase (rxn10216), EC 2.3.1.51
   fa1coa + 1-isotetradecanoyl-sn-glycerol 3-phosphate -> CoA + 1,2-diisotetradecanoyl-sn-glycerol 3-phosphate  (cytosol)

249. FACOAL150(anteiso) (rxn05248), EC 6.2.1.3
   ATP + CoA + H+ + fa4 -> PPi + AMP + fa4coa  (cytosol)

250. anteisopentadecanoyl-1-acylglycerol-3-phosphate O-acyltransferase (rxn10218), EC 2.3.1.51
   fa4coa + 1-anteisopentadecanoyl-sn-glycerol 3-phosphate -> CoA + 1,2-dianteisopentadecanoyl-sn-glycerol 3-phosphate  (cytosol)

251. FACOAL150(ISO) (rxn05249), EC 6.2.1.3
   ATP + CoA + H+ + fa3 -> PPi + AMP + fa3coa  (cytosol)

252. isopentadecanoyl-1-acylglycerol-3-phosphate O-acyltransferase (rxn10217), EC 2.3.1.51
   fa3coa + 1-isopentadecanoyl-sn-glycerol 3-phosphate -> CoA + 1,2-diisopentadecanoyl-sn-glycerol 3-phosphate  (cytosol)

253. FACOAL160(ISO) (rxn05250), EC 6.2.1.3
   ATP + CoA + H+ + fa6 -> PPi + AMP + fa6coa  (cytosol)

254. isohexadecanoyl-1-acylglycerol-3-phosphate O-acyltransferase (rxn10219), EC 2.3.1.51
   fa6coa + 1-isohexadecanoyl-sn-glycerol 3-phosphate -> CoA + 1,2-diisohexadecanoyl-sn-glycerol 3-phosphate  (cytosol)

255. FACOAL170(anteiso) (rxn05251), EC 6.2.1.3
   ATP + CoA + H+ + fa12 -> PPi + AMP + fa12coa  (cytosol)

256. anteisoheptadecanoyl-1-acylglycerol-3-phosphate O-acyltransferase (rxn10215), EC 2.3.1.51
   fa12coa + 1-anteisoheptadecanoyl-sn-glycerol 3-phosphate -> CoA + 1,2-dianteisoheptadecanoyl-sn-glycerol 3-phosphate  (cytosol)

257. FACOAL170(ISO) (rxn05252), EC 6.2.1.3
   ATP + CoA + H+ + fa11 -> PPi + AMP + fa11coa  (cytosol)

258. isoheptadecanoyl-1-acylglycerol-3-phosphate O-acyltransferase (rxn10214), EC 2.3.1.51
   fa11coa + 1-isoheptadecanoyl-sn-glycerol 3-phosphate -> CoA + 1,2-diisoheptadecanoyl-sn-glycerol 3-phosphate  (cytosol)

259. Dinucleotide nucleotidohydrolase (rxn05763), EC 3.6.1.9
   H2O + Dinucleotide -> 2 Mononucleotide  (cytosol)

260. Secondary_alcohol:NAD+ oxidoreductase (rxn05872), EC 1.1.1.1
   NADH + H+ + Ketone -> NAD + Secondary alcohol  (cytosol)

261. Orthophosphoric-monoester phosphohydrolase (alkaline optimum) (rxn05874), EC 3.1.3.1, 3.1.3.2
   H2O + Phosphate monoester -> Phosphate + Alcohol + H+  (cytosol)

262. Dethiobiotin:sulfur sulfurtransferase (rxn05927), EC 2.8.1.6
   2 S-Adenosyl-L-methionine + S + Dethiobiotin -> 2 L-Methionine + BIOT + 2 5'-Deoxyadenosine  (cytosol)

263. L-Histidinal:NAD+ oxidoreductase (rxn05934), EC 1.1.1.23
   2 NADH + H+ + L-Histidine -> H2O + 2 NAD + L-Histidinal  (cytosol)

264. 2-Lysophosphatidylcholine acylhydrolase (rxn05962), EC 3.1.1.5
   2 H2O + Lecithin -> 2 Carboxylic acid + 2 H+ + Glycerophosphocholine  (cytosol)

265. Phosphatidylcholine 2-acylhydrolase (rxn05965), EC 3.1.1.4
   H2O + Lecithin -> Carboxylic acid + H+ + 2-Lysolecithin  (cytosol)

266. Phosphatidylcholine 1-acylhydrolase (rxn05966), EC 3.1.1.32
   H2O + Lecithin -> Carboxylic acid + H+ + 3-Lysolecithin  (cytosol)

267. 2-Acyl-sn-glycero-3-phosphocholine acylhydrolase (rxn01982), EC 3.1.1.5
   H2O + 3-Lysolecithin -> Carboxylic acid + H+ + Glycerophosphocholine  (cytosol)

268. (S)-2-Hydroxy-acid:oxygen 2-oxidoreductase (rxn05979), EC 1.1.3.15
   O2 + (S)-2-Hydroxyacid -> H2O2 + 2-Oxo acid  (cytosol)

269. rxn05778, EC 1.4.1.1, 1.4.1.2, 1.4.1.3, 1.4.1.4, 1.4.1.5, 1.4.1.7, 1.4.1.8, 1.4.1.9, 1.4.1.10, 1.4.1.12, 1.4.1.15, 1.4.1.19, 1.4.1.20
   NADH + NH3 + 2-Oxo acid -> H2O + NAD + alpha-Amino acid  (cytosol)

270. rxn05779, EC 1.4.1.1, 1.4.1.2, 1.4.1.3, 1.4.1.4, 1.4.1.5, 1.4.1.7, 1.4.1.8, 1.4.1.9, 1.4.1.10, 1.4.1.12, 1.4.1.15, 1.4.1.19, 1.4.1.20
   NADPH + NH3 + 2-Oxo acid -> H2O + NADP + alpha-Amino acid  (cytosol)

271. triacylglycerol acylhydrolase (rxn05990), EC 3.1.1.3, 3.1.1.34, 3.1.1.79
   H2O + Triglyceride -> Carboxylic acid + H+ + 1,2-Diacyl-sn-glycerol  (cytosol)

272. 1,2-Diacyl-sn-glycerol acylhydrolase (rxn06218), EC 3.1.1.3
   H2O + 1,2-Diacyl-sn-glycerol -> Carboxylic acid + H+ + 2-Glyceride  (cytosol)

273. acyl-[acyl-carrier-protein]:NAD+ oxidoreductase (rxn05994), EC 1.3.1.9
   NADH + H+ + trans-2,3-Dehydroacyl-[acyl-carrier protein] -> NAD + Acyl-[acyl-carrier protein]  (cytosol)

274. Acyl-[acyl-carrier protein]:NADP+ oxidoreductase (A-specific) (rxn05995), EC 1.3.1.10, 1.3.1.39
   NADPH + H+ + trans-2,3-Dehydroacyl-[acyl-carrier protein] -> NADP + Acyl-[acyl-carrier protein]  (cytosol)

275. NADH:ubiquinone oxidoreductase (rxn06108), EC 1.6.5.3
   NADH + H+ + Q -> NAD + QH2  (cytosol)

276. ATP:protein-L-histidine N(pi)-phosphotransferase (rxn06197), EC 2.7.13.1
   ADP + H+ + Protein N-pros-phosphohistidine -> ATP + Protein histidine  (cytosol)

277. UDPgalactose:beta-D-galactosyl-1,4-N-acetyl-D-glucosaminide (rxn06244), EC 2.4.1.87
   UDP-galactose + beta-D-Galactosyl-1,4-N-acetyl-D-glucosaminyl-R <-> UDP + alpha-D-Galactosyl-1,3-beta-D-galactosyl-1,4-N-acetyl-D- glucosaminyl-R  (cytosol)

278. rxn06285, EC 2.1.1.72
   S-Adenosyl-L-methionine + DNA adenine -> S-Adenosyl-homocysteine + H+ + DNA 6-methylaminopurine  (cytosol)

279. uroporphyrinogen methyltransferase (rxn09557), EC 2.1.1.107
   2 S-Adenosyl-L-methionine + UroporphyrinogenIII <-> 2 S-Adenosyl-homocysteine + 4 H+ + Sirohydrochlorin  (cytosol)

280. sirohydrochlorin ferrochelatase (rxn12221)
   Fe2+ + Sirohydrochlorin <-> 2 H+ + Siroheme  (cytosol)

281. S-Adenosyl-L-methionine:DNA-cytosine N-methyltransferase (rxn06293), EC 2.1.1.113
   S-Adenosyl-L-methionine + DNA cytosine -> S-Adenosyl-homocysteine + H+ + DNA N4-methylcytosine  (cytosol)

282. tRNA-uridine uracilmutase (rxn06298), EC 5.4.99.12
   tRNA uridine -> tRNA pseudouridine  (cytosol)

283. Plasmenylcholine 2-acylhydrolase (rxn06312), EC 3.1.1.4
   H2O + Plasmenylcholine -> H+ + 1-Alkenylglycerophosphocholine + Alkanate  (cytosol)

284. 1-(1-Alkenyl)-sn-glycero-3-phosphocholine acylhydrolase (rxn03102), EC 3.1.1.5
   H2O + 1-Alkenylglycerophosphocholine -> H+ + Glycerophosphocholine + Alkenate  (cytosol)

285. alpha-L-fucoside fucohydrolase (rxn06328), EC 3.2.1.51
   H2O + alpha-L-Fucoside -> Alcohol + L-Fucose  (cytosol)

286. rxn06394, EC 3.2.1.18
   H2O + GM3 -> Neu5Ac + LacCer  (cytosol)

287. donor:hydrogen-peroxide oxidoreductase (rxn06406), EC 1.11.1.7, 1.11.1.16
   H2O2 + Donor <-> 2 H2O + Oxidized donor  (cytosol)

288. Hydrogen selenide:NADP+ oxidoreductase (rxn06418), EC 1.8.1.2
   3 NADP + 9 H+ + Selenite -> 3 H2O + 3 NADPH + Selenide  (cytosol)

289. tRNA-guanine:queuine tRNA-ribosyltransferase (rxn06485), EC 2.4.2.29
   Base Q + tRNA guanine -> H+ + Guanine + tRNA queuine  (cytosol)

290. Monocarboxylic acid amide amidohydrolase (rxn06522), EC 3.5.1.4
   H2O + Monocarboxylic acid amide -> NH3 + Carboxylic acid  (cytosol)

291. NADH:protein-disulfide oxidoreductase (rxn06525), EC 1.8.1.8
   NAD + Protein dithiol -> NADH + H+ + Protein disulfide  (cytosol)

292. NADPH:protein-disulfide oxidoreductase (rxn06526), EC 1.8.1.8
   NADP + Protein dithiol <-> NADPH + H+ + Protein disulfide  (cytosol)

293. UDPglucose:poly(glycerol-phosphate) alpha-D-glucosyltransferase (rxn06565), EC 2.4.1.52
   UDP-glucose + (Glycerophosphate)n <-> UDP + alpha-D-Glucosylpoly(glycerol phosphate)  (cytosol)

294. S-(2-Hydroxyacyl)glutathione hydrolase (rxn06584), EC 3.1.2.6
   H2O + S-(2-Hydroxyacyl)glutathione -> GSH + 2-Hydroxy carboxylate  (cytosol)

295. Aminoacyl-tRNA aminoacylhydrolase (rxn06624), EC 3.1.1.29
   H2O + N-Substituted aminoacyl-tRNA -> H+ + tRNA + N-Substituted amino acid  (cytosol)

296. rxn06655, EC 1.1.1.170, 1.1.1.270, 1.14.13.72
   3 NADPH + 3 O2 + 3 H+ + Methostenol -> 4 H2O + 3 NADP + CO2 + Lathosterol  (cytosol)

297. biotin-carboxyl-carrier-protein:carbon-dioxide ligase (ADP-forming) (rxn06672), EC 6.3.4.14
   ATP + H2CO3 + Holo-[carboxylase] <-> ADP + Phosphate + H+ + Carboxybiotin-carboxyl-carrier protein  (cytosol)

298. Digalactosyl-diacylglycerol galactohydrolase (rxn06701), EC 3.2.1.22
   H2O + DGDG -> Galactose + MGDG  (cytosol)

299. rxn06760, EC 3.2.1.18
   H2O + GD1a -> Neu5Ac + GM1  (cytosol)

300. D-Galactosyl-N-acetyl-D-galactosaminyl-(N-acetylneuraminyl)-D- (rxn06751), EC 3.2.1.23
   H2O + GM1 -> Galactose + GM2  (cytosol)

301. rxn06752, EC 3.2.1.18
   H2O + GM2 -> Neu5Ac + GA2  (cytosol)

302. rxn06889, EC 1.1.1.1
   cis-3-Chloro-2-propene-1-ol -> 2 H+ + cis-3-Chloroallyl aldehyde  (cytosol)

303. rubredoxin:superoxide oxidoreductase (rxn06958), EC 1.15.1.2
   2 H+ + O2- + Reduced rubredoxin <-> H2O2 + Oxidized rubredoxin  (cytosol)

304. rxn07056, EC 3.5.1.1, 3.5.1.2, 3.5.1.3, 3.5.1.4, 3.5.1.5, 3.5.1.6, 3.5.1.12, 3.5.1.19, 3.5.1.20, 3.5.1.29, 3.5.1.30, 3.5.1.35, 3.5.1.38, 3.5.1.42, 3.5.1.43, 3.5.1.44
   H2O + Amide -> NH3 + Carboxylic acid  (cytosol)

305. rxn07059, EC 3.5.3.5, 3.5.3.6, 3.5.3.9, 3.5.3.12, 3.5.3.13
   NH3 + Amide -> H2O + H+ + Amidines  (cytosol)

306. 1-Phosphatidyl-1D-myo-inositol 3,4-bisphosphate 3-phosphohydrolase (rxn07174), EC 3.1.3.64
   H2O + 1-Phosphatidyl-1D-myo-inositol 3,4-bisphosphate -> Phosphate + H+ + Phosphatidylinositol 4-phosphate  (cytosol)

307. alpha-D-glucuronate:N-acetyl-beta-D-galactosaminyl-(1->4)-beta-D- (rxn07241), EC 2.4.1.226
   UDPglucuronate + N-Acetyl-beta-D-galactosaminyl-(1->4)-beta-D- glucuronosylproteoglycan <-> UDP + beta-D-Glucuronosyl-(1->3)-N-acetyl-beta-D-galactosaminyl-(1->4)- beta-D-glucuronosylproteoglycan  (cytosol)

308. NADH:quinone oxidoreductase (rxn07251), EC 1.6.5.2
   NADH + H+ + Chinone -> NAD + Quinol  (cytosol)

309. myo-inositol-hexakisphosphate 5-phosphohydrolase (rxn07414), EC 3.1.3.62, 3.1.3.72
   H2O + Phytate -> Phosphate + H+ + myo-Inositol 1,2,3,4,6-pentakisphosphate  (cytosol)

310. myo-inositol-hexakisphosphate 5-phosphohydrolase (rxn07415), EC 3.1.3.62
   H2O + Phytate -> Phosphate + H+ + myo-Inositol pentakisphosphate  (cytosol)

311. 3-oxoacyl-[acyl-carrier-protein] reductase (n-C12:1) (rxn07987), EC 1.1.1.100
   NADPH + H+ + 3-oxo-cis-dodec-5-enoyl-[acyl-carrier protein] -> NADP + (R)-3-hydroxy-cis-dodec-5-enoyl-[acyl-carrier protein]  (cytosol)

312. 3-oxoacyl-[acyl-carrier-protein] reductase (n-C14:1) (rxn07989), EC 1.1.1.100
   NADPH + H+ + 3-oxo-cis-myristol-7-eoyl-[acyl-carrier protein] -> NADP + (R)-3-hydroxy-cis-myristol-7-eoyl-[acyl-carrier protein]  (cytosol)

313. 3-oxoacyl-[acyl-carrier-protein] reductase (n-C16:1) (rxn07991), EC 1.1.1.100
   NADPH + H+ + 3-oxo-cis-palm-9-eoyl-[acyl-carrier protein] -> NADP + (R)-3-hydroxy-cis-palm-9-eoyl-[acyl-carrier protein]  (cytosol)

314. 3-oxoacyl-[acyl-carrier-protein] reductase (n-C18:0) (rxn07992), EC 1.1.1.100
   NADPH + H+ + 3-Oxooctadecanoyl-[acyl-carrier protein] -> NADP + R-3-Hydroxyoctadecanoyl-acyl-carrierprotein-  (cytosol)

315. 3-oxoacyl-[acyl-carrier-protein] reductase (n-C18:1) (rxn07993), EC 1.1.1.100
   NADPH + H+ + 3-oxo-cis-vacc-11-enoyl-[acyl-carrier protein] -> NADP + (R)-3-hydroxy-cis-vacc-11-enoyl-[acyl-carrier protein]  (cytosol)

316. 3-oxoacyl-[acyl-carrier-protein] reductase (n-C4:0) (rxn07994), EC 1.1.1.100
   NADPH + H+ + Acetoacetyl-ACP -> NADP + (R)-3-Hydroxyacyl-[acyl-carrier protein]  (cytosol)

317. Biotin synthase (rxn08180), EC 2.8.1.6
   S-Adenosyl-L-methionine + S + Dethiobiotin -> L-Methionine + H+ + BIOT + 5'-Deoxyadenosine  (cytosol)

318. diacylglycerol kinase (n-C12:0) (rxn08294), EC 2.7.1.107
   ATP + 1,2-Diacyl-sn-glycerol didodecanoyl -> ADP + 1,2-didodecanoyl-sn-glycerol 3-phosphate  (cytosol)

319. Phospholipase A1 (phosphatidate, n-C12:0) (periplasm) (rxn09123), EC 3.1.1.32
   H2O + 1,2-didodecanoyl-sn-glycerol 3-phosphate -> H+ + ddca + 2-dodecanoyl-sn-glycerol 3-phosphate  (cytosol)

320. Lysophospholipase L2 (2-acylglycerophosphotidate, n-C12:0) (rxn08817), EC 3.1.1.5
   H2O + 2-dodecanoyl-sn-glycerol 3-phosphate -> H+ + Glycerol-3-phosphate + ddca  (cytosol)

321. Phospholipase A2 (phosphatidate, n-C12:0) (periplasm) (rxn09144), EC 3.1.1.4
   H2O + 1,2-didodecanoyl-sn-glycerol 3-phosphate -> H+ + ddca + 1-dodecanoyl-sn-glycerol 3-phosphate  (cytosol)

322. 1-tetradecanoyl-sn-glycerol 3-phosphate O-acyltransferase (n-C12:0) (rxn08083), EC 2.3.1.51
   Dodecanoyl-ACP + 1-dodecanoyl-sn-glycerol 3-phosphate -> ACP + 1,2-didodecanoyl-sn-glycerol 3-phosphate  (cytosol)

323. Lysophospholipase L1 (2-acylglycerophosphotidate, n-C12:0) (periplasm) (rxn08796), EC 3.1.1.5
   H2O + 1-dodecanoyl-sn-glycerol 3-phosphate -> H+ + Glycerol-3-phosphate + ddca  (cytosol)

324. diacylglycerol kinase (n-C14:0) (rxn08295), EC 2.7.1.107
   ATP + 1,2-Diacyl-sn-glycerol ditetradecanoyl -> ADP + 1,2-ditetradecanoyl-sn-glycerol 3-phosphate  (cytosol)

325. Phospholipase A1 (phosphatidate, n-C14:0) (periplasm) (rxn09124), EC 3.1.1.32
   H2O + 1,2-ditetradecanoyl-sn-glycerol 3-phosphate -> H+ + Myristic acid + 2-tetradecanoyl-sn-glycerol 3-phosphate  (cytosol)

326. Lysophospholipase L2 (2-acylglycerophosphotidate, n-C14:0) (rxn08818), EC 3.1.1.5
   H2O + 2-tetradecanoyl-sn-glycerol 3-phosphate -> H+ + Glycerol-3-phosphate + Myristic acid  (cytosol)

327. Phospholipase A2 (phosphatidate, n-C14:0) (periplasm) (rxn09145), EC 3.1.1.4
   H2O + 1,2-ditetradecanoyl-sn-glycerol 3-phosphate -> H+ + Myristic acid + 1-tetradecanoyl-sn-glycerol 3-phosphate  (cytosol)

328. 1-tetradecanoyl-sn-glycerol 3-phosphate O-acyltransferase (n-C14:0) (rxn08084), EC 2.3.1.51
   Myristoyl-ACP + 1-tetradecanoyl-sn-glycerol 3-phosphate -> ACP + 1,2-ditetradecanoyl-sn-glycerol 3-phosphate  (cytosol)

329. Lysophospholipase L1 (2-acylglycerophosphotidate, n-C14:0) (periplasm) (rxn08797), EC 3.1.1.5
   H2O + 1-tetradecanoyl-sn-glycerol 3-phosphate -> H+ + Glycerol-3-phosphate + Myristic acid  (cytosol)

330. myristoyl-1-acylglycerol-3-phosphate O-acyltransferase (rxn10212), EC 2.3.1.51
   Myristoyl-CoA + 1-tetradecanoyl-sn-glycerol 3-phosphate -> CoA + 1,2-ditetradecanoyl-sn-glycerol 3-phosphate  (cytosol)

331. diacylglycerol kinase (n-C14:1) (rxn08296), EC 2.7.1.107
   ATP + 1,2-Diacyl-sn-glycerol ditetradec-7-enoyl -> ADP + 1,2-ditetradec-7-enoyl-sn-glycerol 3-phosphate  (cytosol)

332. diacylglycerol kinase (n-C16:0) (rxn08297), EC 2.7.1.107
   ATP + 1,2-Diacyl-sn-glycerol dihexadecanoyl -> ADP + 1,2-dihexadecanoyl-sn-glycerol 3-phosphate  (cytosol)